Efferocytosis - Girardinichthys multiradiatus (darkedged splitfin)
KEGG pathway gmu04148
Organism: Girardinichthys multiradiatus (darkedged splitfin) (Eukaryotes > Animals > Fishes > other Teleostei)
Genes are placed on KEGG's reference pathway by orthology. The organism may not use every step.
Class: Cellular Processes > Transport and catabolism

Interactions and regulation (reference wiring, genes placed by orthology)
- Key: -> activation, -| inhibition, => induced expression, =| repressed expression, --- binding, -+- dissociation, ..> indirect effect, -/- lost interaction, ... state change.
- casp3a/124860636 [CASP3] -> xkr9 group (xkr9, xkr6a, xkr4, xkr7b, xkr7a, xkr6b)
- casp3a/124860636 [CASP3] -| atp8a2 group (atp8a2, atp8a1, atp11c, atp11a, atp11b, 124871907 [ATP11])
- xkr9 group --- bsg
- xkr9 group ... Phosphatidylserine
- Phosphatidylserine --- mfge8b/124867221 [MFGE8]; gas6; pros1; adgrb1a/124879729 [ADGRB1]; stab1/stab2
- mfge8b/124867221 [MFGE8] --- itgav
- itgav --- itgb5/124862399 [ITGB3]/124875034 [ITGB3]
- itgb5/124862399 [ITGB3]/124875034 [ITGB3] --- ptk2aa/124866061 [PTK2]
- ptk2aa/124866061 [PTK2] phosphorylates bcar1
- bcar1 --- crkl/crk/124876940 [CRK]
- crkl/crk/124876940 [CRK] -> dock1 (binding/association)
- dock1 -> 124863148 [RAC1] group (124863148 [RAC1], 124864617 [RAC1], 124874627 [RAC1], 124875407 [RAC1])
- 124863148 [RAC1] group -> abca1b group (abca1b, abca7, 124868167 [ABCA1], 124880928 [ABCA1])
- gas6 --- mertka; 124883899 [AXL]; tyro3
- mertka -> mapk1/124863274 [ERK]/124864295 [ERK] (indirect effect)
- mapk1/124863274 [ERK]/124864295 [ERK] => ptgs2b; atp2a1 group (atp2a1, atp2a2b, atp2a1l, atp2a3, atp2a2a, 124863366 [ATP2A]) (indirect effect)
- ptgs2b -> Prostaglandin E2 (indirect effect)
- Prostaglandin E2 -> ptger2a group (ptger2a, ptger4c, ptger4b, ptger4a, 124873841 [PTGER4])
- ptger2a group -> creb1b/124861356 [CREB1] (indirect effect)
- creb1b/124861356 [CREB1] => tgfb1a
- atp2a1 group -| camk2g2 group (camk2g2, camk2d2, camk2b2, camk2a, camk2b1, camk2d1, 124875180 [CAMK2]) (indirect effect)
- camk2g2 group phosphorylates mapk14b group (mapk14b, mapk12a, mapk14a, mapk13, mapk11, zgc:171775, 124882732 [P38])
- mapk14b group phosphorylates mapkapk2a
- mapkapk2a ... alox5a (phosphorylation)
- 124883899 [AXL] --- elmo1
- elmo1 --- dock1
- tyro3 --- elmo1
- pros1 --- mertka; tyro3
- adgrb1a/124879729 [ADGRB1] --- elmo1
- stab1/stab2 --- 124859801 [GULP1]/124871355 [GULP1]
- 124859801 [GULP1]/124871355 [GULP1] -> 124863148 [RAC1] group
- atp8a2 group --- tmem30b group (tmem30b, cdc50c, 124855686 [TMEM30], 124882297 [TMEM30])
- atp8a2 group ... Phosphatidylserine
- ATP --- p2ry2.1/p2ry12/124883523 [P2RY6]
- UTP --- p2ry2.1/p2ry12/124883523 [P2RY6]
- Sphingosine 1-phosphate --- s1pr1
- s1pr1 -> nfatc2a group (nfatc2a, nfatc1, nfatc3a, nfatc4, 124856200 [NFATC2], 124864120 [NFATC1], 124858913 [NFATC3])
- nfatc2a group => hif1aa/hif1al/arnt
- hif1aa/hif1al/arnt => epoa
- thbs1b/124855701 [THBS1] --- cd36
- cd36 -> map2k1/map2k2a (indirect effect)
- map2k1/map2k2a phosphorylates mapk1/124863274 [ERK]/124864295 [ERK]
- ano6 group (ano6, ano3, ano5b, ano5a, ano11, ano7, ano9b, 124883046 [ANO4], 124881580 [ANO9]) ... Phosphatidylserine
- calr3b/calr --- lrp1ab/124856714 [LRP1]; c1qb/124856112 [C1QA]/124857367 [C1QG]
- c1qb/124856112 [C1QA]/124857367 [C1QG] --- lrp1ab/124856714 [LRP1]; scarf1
- lrp1ab/124856714 [LRP1] --- 124859801 [GULP1]/124871355 [GULP1]
- scarf1 --- 124859801 [GULP1]/124871355 [GULP1]
- adam17b group (adam17b, adam10a, adam9b, adam9a, 124855404 [ADAM17], si:ch1073-396h14.1, 124880736 [ADAM10]) -| mertka
- 124859606 [MEGF10_11]/124866530 [MEGF10_11] --- c1qb/124856112 [C1QA]/124857367 [C1QG]; 124859801 [GULP1]/124871355 [GULP1]
- jak2a/jak2b phosphorylates mapk1/124863274 [ERK]/124864295 [ERK]
- mapk1/124863274 [ERK]/124864295 [ERK] -> cebpb
- cebpb => pparg
- pparg --- rxrbb/rxraa
- pparg => mertka; gas6; mfge8b/124867221 [MFGE8]; cd36
- rab5ab group (rab5ab, rab5aa, rab5b, 124863445 [RAB5C], 124863662 [RAB5C], 124875730 [RAB5C]) --- tgfbrap1 group (tgfbrap1, vps8, vps11, vps16, vps18, vps33a)
- S-Adenosyl-L-methionine -> dnmt3ab/124881890 [DNMT3]
- dnmt3ab/124881890 [DNMT3] -| dusp8a group (dusp8a, dusp7, dusp5, dusp4, dusp2, dusp16, 124862854 [DUSP2S], 124864549 [DUSP2S], 124876785 [DUSP2S]) (indirect effect)
- dusp8a group -| mapk1/124863274 [ERK]/124864295 [ERK]
- NAD+ -> sirt1
- sirt1 -> pbx1a/124873835 [PBX1]
- pbx1a/124873835 [PBX1] => il10
- slc66a1 ... L-Arginine
- vps11 group (vps11, vps16, vps18, vps33a, vps39, vps41) --- rab7a/si:dkey-13a21.4/124857165 [RAB7A]
- lipf -> nr1h3; ppardb/pparg
- nr1h3 => abca1b group; tgfb1a
- pla2g15 -> ppardb/pparg

Genes
- 124855878: cytochrome b-c1 complex subunit Rieske, mitochondrial-like [K00411; EC 7.1.1.8]
- uqcrfs1 (124867154): cytochrome b-c1 complex subunit Rieske, mitochondrial [K00411; EC 7.1.1.8]
- alox5a (124858722): polyunsaturated fatty acid 5-lipoxygenase [K00461; EC 1.13.11.34]
- lipf (124875163): gastric triacylglycerol lipase [K01052; EC 3.1.1.13]
- 124884212: caspase-1-like [K01370; EC 3.4.22.36]
- 124884250: caspase a-like [K01370; EC 3.4.22.36]
- 124884286: caspase a-like [K01370; EC 3.4.22.36]
- arg2 (124855252): arginase-2, mitochondrial [K01476; EC 3.5.3.1]
- arg1 (124875004): arginase-1 [K01476; EC 3.5.3.1]
- odc1 (124884895): LOW QUALITY PROTEIN: ornithine decarboxylase [K01581; EC 4.1.1.17]
- 124860636: caspase-3-like [K02187; EC 3.4.22.56]
- casp3a (124868646): caspase-3a isoform X1 [K02187; EC 3.4.22.56]
- pros1 (124867489): protein S [K03908]
- 124856112: complement C1q subcomponent subunit C-like isoform X1 [K03986]
- c1qb (124856279): complement C1q subcomponent subunit B [K03987]
- 124857367: complement C1q subcomponent subunit C-like [K03988]
- ptger2a (124861717): prostaglandin E receptor 2 [K04259]
- ptger4c (124869783): prostaglandin E receptor 4 [K04261]
- ptger4b (124873143): prostaglandin E receptor 4 [K04261]
- 124873841: prostaglandin E receptor 4 [K04261]
- ptger4a (124878567): prostaglandin E receptor 4 [K04261]
- p2ry2.1 (124884001): P2Y purinoceptor 2 [K04269]
- 124883523: P2Y purinoceptor 6 [K04272]
- s1pr1 (124874459): sphingosine 1-phosphate receptor 1 [K04288]
- p2ry12 (124884221): P2Y purinoceptor 12 [K04298]
- map2k1 (124856513): dual specificity mitogen-activated protein kinase kinase 1 [K04368; EC 2.7.12.2]
- map2k2a (124874089): dual specificity mitogen-activated protein kinase kinase 2a [K04369; EC 2.7.12.2]
- 124863274: mitogen-activated protein kinase 1-like [K04371; EC 2.7.11.24]
- 124864295: mitogen-activated protein kinase 1-like [K04371; EC 2.7.11.24]
- mapk1 (124877799): mitogen-activated protein kinase 1 [K04371; EC 2.7.11.24]
- 124863148: ras-related C3 botulinum toxin substrate 1 [K04392]
- 124864617: ras-related C3 botulinum toxin substrate 1-like [K04392]
- 124874627: ras-related C3 botulinum toxin substrate 1-like [K04392]
- 124875407: ras-related C3 botulinum toxin substrate 1-like [K04392]
- 124872805: caspase-7-like [K04397; EC 3.4.22.60]
- casp7 (124875343): caspase-7 isoform X1 [K04397; EC 3.4.22.60]
- crkl (124872914): crk-like protein isoform X1 [K04438]
- 124876940: C-crk adapter molecule crk [K04438]
- crk (124884098): adapter molecule crk [K04438]
- mapk14b (124857113): mitogen-activated protein kinase 14B isoform X1 [K04441; EC 2.7.11.24]
- mapk12a (124858438): mitogen-activated protein kinase 12 isoform X1 [K04441; EC 2.7.11.24]
- mapk14a (124868188): mitogen-activated protein kinase 14A [K04441; EC 2.7.11.24]
- zgc:171775 (124871744): STKc_p38 domain-containing protein [K04441; EC 2.7.11.24]
- mapk13 (124872081): mitogen-activated protein kinase 13 [K04441; EC 2.7.11.24]
- 124882732: mitogen-activated protein kinase 12-like [K04441; EC 2.7.11.24]
- mapk11 (124882947): mitogen-activated protein kinase 11 isoform X1 [K04441; EC 2.7.11.24]
- mapkapk2a (124857538): MAP kinase-activated protein kinase 2 [K04443; EC 2.7.11.1]
- 124864120: nuclear factor of activated T-cells, cytoplasmic 1-like isoform X1 [K04446]
- nfatc1 (124879442): nuclear factor of activated T-cells, cytoplasmic 1 isoform X1 [K04446]
- jak2a (124872406): tyrosine-protein kinase JAK2a [K04447; EC 2.7.10.2]
- jak2b (124878258): tyrosine-protein kinase JAK2 [K04447; EC 2.7.10.2]
- dusp8a (124855917): dual specificity protein phosphatase 8 isoform X1 [K04459; EC 3.1.3.16, 3.1.3.48]
- dusp7 (124857024): dual specificity protein phosphatase 7 [K04459; EC 3.1.3.16, 3.1.3.48]
- 124862854: probable dual specificity protein phosphatase DDB_G0281963 [K04459; EC 3.1.3.16, 3.1.3.48]
- 124864549: probable dual specificity protein phosphatase DDB_G0281963 [K04459; EC 3.1.3.16, 3.1.3.48]
- dusp5 (124867694): dual specificity protein phosphatase 5 [K04459; EC 3.1.3.16, 3.1.3.48]
- dusp4 (124872442): dual specificity protein phosphatase 4 [K04459; EC 3.1.3.16, 3.1.3.48]
- 124876785: dual specificity protein phosphatase 7-like [K04459; EC 3.1.3.16, 3.1.3.48]
- dusp2 (124878024): dual specificity protein phosphatase 2 [K04459; EC 3.1.3.16, 3.1.3.48]
- dusp16 (124883141): dual specificity protein phosphatase 16 [K04459; EC 3.1.3.16, 3.1.3.48]
- ppardb (124867720): peroxisome proliferator-activated receptor delta [K04504]
- camk2g2 (124858726): calcium/calmodulin-dependent protein kinase type II subunit gamma isoform X1 [K04515; EC 2.7.11.17]
- camk2d2 (124867851): calcium/calmodulin-dependent protein kinase type II delta 2 chain isoform X1 [K04515; EC 2.7.11.17]
- camk2b2 (124872448): calcium/calmodulin-dependent protein kinase type II subunit beta isoform X1 [K04515; EC 2.7.11.17]
- 124875180: calcium/calmodulin-dependent protein kinase type II subunit gamma isoform X1 [K04515; EC 2.7.11.17]
- camk2a (124876485): calcium/calmodulin-dependent protein kinase type II subunit alpha [K04515; EC 2.7.11.17]
- camk2b1 (124877446): calcium/calmodulin-dependent protein kinase (CaM kinase) II beta 1 isoform X1 [K04515; EC 2.7.11.17]
- camk2d1 (124881210): calcium/calmodulin-dependent protein kinase type II delta 1 chain isoform X1 [K04515; EC 2.7.11.17]
- 124856714: low-density lipoprotein receptor-related protein 1-like isoform X1 [K04550]
- lrp1ab (124861412): low-density lipoprotein receptor-related protein 1 [K04550]
- adgrb1a (124865435): adhesion G protein-coupled receptor B1 isoform X1 [K04596]
- 124879729: adhesion G protein-coupled receptor B1-like isoform X1 [K04596]
- 124862371: sphingosine kinase 1-like [K04718; EC 2.7.1.91]
- 124863873: sphingosine kinase 1-like [K04718; EC 2.7.1.91]
- sphk2 (124865514): sphingosine kinase 2 [K04718; EC 2.7.1.91]
- 124867716: sphingosine kinase 1-like [K04718; EC 2.7.1.91]
- 124883899: tyrosine-protein kinase receptor UFO [K05115; EC 2.7.10.1]
- tyro3 (124855374): tyrosine-protein kinase receptor TYRO3 isoform X1 [K05116; EC 2.7.10.1]
- mertka (124859499): tyrosine-protein kinase Mer isoform X1 [K05117; EC 2.7.10.1]
- epoa (124880815): erythropoietin [K05437]
- il10 (124856209): interleukin 10 [K05443]
- gas6 (124867250): growth arrest-specific 6 [K05464]
- abca1b (124860377): ATP-binding cassette, subfamily A (ABC1), member 1 [K05641]
- 124868167: ATP-binding cassette, subfamily A (ABC1), member 1 [K05641]
- abca7 (124874383): ATP-binding cassette, subfamily A (ABC1), member 1 [K05641]
- 124880928: ATP-binding cassette, subfamily A (ABC1), member 1 [K05641]
- ptpn6 (124866249): tyrosine-protein phosphatase non-receptor type 6 [K05697; EC 3.1.3.48]
- 124866061: focal adhesion kinase 1-like isoform X1 [K05725; EC 2.7.10.2]
- ptk2aa (124878855): protein tyrosine kinase 2aa isoform X1 [K05725; EC 2.7.10.2]
- bcar1 (124877544): breast cancer anti-estrogen resistance protein 1 isoform X1 [K05726]
- 124863366: sarcoplasmic/endoplasmic reticulum calcium ATPase 1-like [K05853; EC 7.2.2.10]
- atp2a1 (124864356): sarcoplasmic/endoplasmic reticulum calcium ATPase 1 isoform X1 [K05853; EC 7.2.2.10]
- atp2a2b (124872434): sarcoplasmic/endoplasmic reticulum calcium ATPase 2b [K05853; EC 7.2.2.10]
- atp2a1l (124874956): ATPase sarcoplasmic/endoplasmic reticulum Ca2+ transporting 1, like isoform X1 [K05853; EC 7.2.2.10]
- atp2a3 (124876303): sarcoplasmic/endoplasmic reticulum calcium ATPase 1 isoform X1 [K05853; EC 7.2.2.10]
- atp2a2a (124877843): sarcoplasmic/endoplasmic reticulum calcium ATPase 2 [K05853; EC 7.2.2.10]
- 124861356: cyclic AMP-responsive element-binding protein 1 [K05870]
- creb1b (124871597): cyclic AMP-responsive element-binding protein 1 [K05870]
- 124855404: disintegrin and metalloproteinase domain-containing protein 17-like [K06059; EC 3.4.24.86]
- adam17b (124882393): disintegrin and metalloproteinase domain-containing protein 17 isoform X1 [K06059; EC 3.4.24.86]
- pla2g15 (124880836): group XV phospholipase A2 [K06129; EC 3.1.1.5]
- cd36 (124882960): platelet glycoprotein 4 [K06259]
- itgav (124870788): integrin alpha-V [K06487]
- 124862399: integrin beta-3-like [K06493]
- 124875034: integrin beta-3-like [K06493]
- bsg (124874034): basigin isoform X1 [K06535]
- itgb5 (124871223): integrin beta-5 isoform X1 [K06588]
- adam10a (124866912): disintegrin and metalloproteinase domain-containing protein 10 [K06704; EC 3.4.24.81]
- si:ch1073-396h14.1 (124873924): disintegrin and metalloproteinase domain-containing protein 10 [K06704; EC 3.4.24.81]
- 124880736: disintegrin and metalloproteinase domain-containing protein 10-like isoform X1 [K06704; EC 3.4.24.81]
- adam9b (124874831): disintegrin and metalloproteinase domain-containing protein 9 [K06834; EC 3.4.24.-]
- adam9a (124877336): disintegrin and metalloproteinase domain-containing protein 9 [K06834; EC 3.4.24.-]
- ptpn11b (124866921): tyrosine-protein phosphatase non-receptor type 11b [K07293; EC 3.1.3.48]
- ptpn11a (124872082): tyrosine-protein phosphatase non-receptor type 11 isoform X1 [K07293; EC 3.1.3.48]
- 124856179: solute carrier family 2, facilitated glucose transporter member 1-like [K07299]
- 124856181: solute carrier family 2, facilitated glucose transporter member 1-like isoform X1 [K07299]
- 124867126: solute carrier family 2, facilitated glucose transporter member 1-like isoform X1 [K07299]
- slc2a1c (124885021): solute carrier family 2, facilitated glucose transporter member 1 [K07299]
- rab14l (124872928): RAB14, member RAS oncogene family, like [K07881]
- 124878401: ras-related protein Rab-14-like [K07881]
- rab5ab (124865722): RAB5A, member RAS oncogene family, b [K07887]
- rab5aa (124879818): RAB5A, member RAS oncogene family, a [K07887]
- rab5b (124871923): ras-related protein Rab-5B [K07888]
- 124863445: ras-related protein Rab-5C [K07889]
- 124863662: ras-related protein Rab-5C [K07889]
- 124875730: ras-related protein Rab-5C-like [K07889]
- si:dkey-13a21.4 (124856698): ras-related protein rab7 [K07897; EC 3.6.5.2]
- rab7a (124857063): ras-related protein Rab-7a [K07897; EC 3.6.5.2]
- 124857165: ras-related protein rab7-like [K07897; EC 3.6.5.2]
- 124871613: ras-related protein Rab-17-like isoform X1 [K07909]
- calr3b (124870274): calreticulin [K08057]
- calr (124873272): calreticulin [K08057]
- slc16a1a (124856334): monocarboxylate transporter 1a [K08179]
- 124873517: monocarboxylate transporter 1-like [K08179]
- hif1aa (124855803): hypoxia inducible factor 1 subunit alpha a [K08268]
- hif1al (124883782): hypoxia inducible factor 1 subunit alpha, like isoform X1 [K08268]
- si:dkey-165a24.9 (124881103): G protein-coupled receptor 132 [K08426]
- gpr132b (124882095): G protein-coupled receptor 132 [K08426]
- rxrbb (124866088): retinoic acid receptor RXR-beta-B isoform X1 [K08524]
- rxraa (124872421): retinoic acid receptor RXR-alpha-A isoform X1 [K08524]
- pparg (124856811): peroxisome proliferator-activated receptor gamma [K08530]
- nr1h3 (124867022): liver X receptor alpha [K08536]
- cpt1ab (124857949): carnitine O-palmitoyltransferase 1, liver isoform isoform X1 [K08765; EC 2.3.1.21]
- cpt1b (124860919): carnitine O-palmitoyltransferase 1, muscle isoform isoform X1 [K08765; EC 2.3.1.21]
- 124862825: carnitine O-palmitoyltransferase 1, liver isoform-like isoform X1 [K08765; EC 2.3.1.21]
- 124864273: carnitine O-palmitoyltransferase 1, liver isoform-like isoform X1 [K08765; EC 2.3.1.21]
- 124875248: carnitine O-palmitoyltransferase 1, liver isoform-like isoform X1 [K08765; EC 2.3.1.21]
- arnt (124865833): aryl hydrocarbon receptor nuclear translocator [K09097]
- pbx1a (124869980): pre-B-cell leukemia transcription factor 1 [K09355]
- 124873835: pre-B-cell leukemia transcription factor 1 [K09355]
- cebpb (124879861): CCAAT/enhancer binding protein (C/EBP), beta [K10048]
- 124859703: cholesterol 25-hydroxylase-like protein 1, member 2 [K10223; EC 1.14.99.38]
- ch25hl2 (124872886): cholesterol 25-hydroxylase-like protein 2 [K10223; EC 1.14.99.38]
- ch25h (124875354): cholesterol 25-hydroxylase-like protein [K10223; EC 1.14.99.38]
- ch25hl3 (124878233): cholesterol 25-hydroxylase-like protein [K10223; EC 1.14.99.38]
- sirt1 (124859127): NAD-dependent protein deacetylase sirtuin-1 [K11411; EC 2.3.1.286]
- ptgs2b (124874136): prostaglandin G/H synthase 2 [K11987; EC 1.14.99.1]
- elmo1 (124879228): engulfment and cell motility protein 1 [K12366]
- sgk2b (124865951): serine/threonine-protein kinase Sgk2b isoform X1 [K13302; EC 2.7.11.1]
- si:ch211-195b13.1 (124879880): STKc_SGK domain-containing protein [K13302; EC 2.7.11.1]
- sgk1 (124882051): serine/threonine-protein kinase Sgk1 isoform X1 [K13302; EC 2.7.11.1]
- tgfb1a (124884769): transforming growth factor, beta 1a [K13375]
- dock1 (124874821): dedicator of cytokinesis protein 1 isoform X1 [K13708]
- atp8a2 (124858029): phospholipid-transporting ATPase IB isoform X1 [K14802; EC 7.6.2.1]
- atp8a1 (124860265): phospholipid-transporting ATPase IA [K14802; EC 7.6.2.1]
- pla2g6 (124868132): 85/88 kDa calcium-independent phospholipase A2 isoform X1 [K16343; EC 3.1.1.4]
- 124855701: thrombospondin-1-like [K16857]
- thbs1b (124882460): thrombospondin-1 isoform X1 [K16857]
- mfge8b (124856562): milk fat globule EGF and factor V/VIII domain containing b isoform X1 [K17253]
- 124867221: EGF-like repeat and discoidin I-like domain-containing protein 3 isoform X1 [K17253]
- 124856200: nuclear factor of activated T-cells, cytoplasmic 2 [K17332]
- nfatc2a (124872858): nuclear factor of activated T-cells, cytoplasmic 2 [K17332]
- 124858913: nuclear factor of activated T-cells, cytoplasmic 3-like [K17333]
- nfatc3a (124867144): nuclear factor of activated T-cells, cytoplasmic 3 [K17333]
- nfatc4 (124870411): nuclear factor of activated T-cells, cytoplasmic 4 [K17334]
- dnmt3ab (124855232): DNA (cytosine-5)-methyltransferase 3A isoform X1 [K17398; EC 2.1.1.37]
- 124881890: DNA (cytosine-5)-methyltransferase 3A-like isoform X1 [K17398; EC 2.1.1.37]
- stab2 (124882874): stabilin-2 [K19013]
- stab1 (124856893): stabilin-1 [K19020]
- ano5b (124867353): anoctamin-5 [K19480]
- ano5a (124881550): anoctamin-5 [K19480]
- ano3 (124881533): anoctamin-3 [K19498]
- 124883046: anoctamin-4 [K19499]
- ano6 (124883329): anoctamin-6 [K19500]
- ano11 (124876569): anoctamin-7 [K19501]
- ano7 (124884614): anoctamin-7 [K19501]
- ano9b (124866463): anoctamin-9 [K19503]
- 124881580: anoctamin-9 [K19503]
- tgfbrap1 (124867075): transforming growth factor-beta receptor-associated protein 1 homolog [K20177]
- vps8 (124858973): vacuolar protein sorting-associated protein 8 homolog isoform X1 [K20178]
- vps11 (124876669): vacuolar protein sorting-associated protein 11 homolog [K20179]
- vps16 (124861378): vacuolar protein sorting-associated protein 16 homolog isoform X1 [K20180]
- vps18 (124882087): vacuolar protein sorting-associated protein 18 homolog [K20181]
- vps33a (124877354): vacuolar protein sorting-associated protein 33A isoform X1 [K20182]
- vps39 (124855675): vam6/Vps39-like protein [K20183]
- vps41 (124858057): vacuolar protein sorting-associated protein 41 homolog [K20184]
- 124859801: PTB domain-containing engulfment adapter protein 1-like [K23285]
- 124871355: PTB domain-containing engulfment adapter protein 1-like [K23285]
- slc66a1 (124859990): solute carrier family 66 (lysosomal lysine-arginine transporter), member 1 [K23678]
- 124859606: multiple epidermal growth factor-like domains protein 11 isoform X1 [K24068]
- 124866530: multiple epidermal growth factor-like domains protein 11 isoform X1 [K24068]
- scarf1 (124884568): scavenger receptor class F member 1 [K24318]
- xkr6a (124861233): XK-related protein 4/6/7 [K26811]
- xkr4 (124869431): XK-related protein 4/6/7 [K26811]
- xkr7b (124870852): XK-related protein 4/6/7 [K26811]
- xkr7a (124879164): XK-related protein 4/6/7 [K26811]
- xkr6b (124881538): XK-related protein 4/6/7 [K26811]
- xkr9 (124857727): XK-related protein 9 [K26814]
- atp11c (124860191): phospholipid-transporting ATPase IG isoform X1 [K26934; EC 7.6.2.1]
- atp11a (124861589): phospholipid-transporting ATPase IH isoform X1 [K26934; EC 7.6.2.1]
- 124871907: phospholipid-transporting ATPase IH-like isoform X1 [K26934; EC 7.6.2.1]
- atp11b (124873527): phospholipid-transporting ATPase IF [K26934; EC 7.6.2.1]
- tmem30b (124855563): cell cycle control protein 50 [K26935]
- 124855686: cell cycle control protein 50 [K26935]
- cdc50c (124871096): cell cycle control protein 50 [K26935]
- 124882297: cell cycle control protein 50 [K26935]
